Selenocysteinyl-tRNA(Sec) biosynthesis in Fasciolopsis buskii

Class: Aminoacyl-tRNA biosynthesis. Proteins placed by automatic annotation (unreviewed entries).

Sub-pathway: selenocysteinyl-tRNA(Sec) from L-seryl-tRNA(Sec) (archaeal/eukaryal route)
Step 2 of 2: O-phospho-L-seryl-tRNA(Sec):L-selenocysteinyl-tRNA synthase (EC 2.9.1.2). Genes: FBUS_08607 (A0A8E0RL06)
  O-phospho-L-seryl-tRNA(Sec) + selenophosphate + H2O = L-selenocysteinyl-tRNA(Sec) + 2 phosphate [RHEA:25041]
